A KEGG organism pathway
Organism: Aristaeella hokkaidonensis (Prokaryotes > Bacteria > Clostridia > Aristaeella)
Projected from a reference pathway through KEGG orthologs, so not all of it need apply to this organism.
Only part of this genome's gene assignments is listed here.

[Reaction sequence 1 (genes listed for only part of it)]
Step 1: D-Galactose <=> alpha-D-Galactose (R10619, EC 5.1.3.3). Catalysed by aldose 1-epimerase: JYE49_07595.
Step 2: alpha-D-Galactose => alpha-D-Galactose 1-phosphate. ATP + alpha-D-Galactose <=> ADP + alpha-D-Galactose 1-phosphate (R01092, EC 2.7.1.6). Catalysed by galactokinase: JYE49_05790, JYE49_06550.
Step 3: alpha-D-Galactose 1-phosphate + UDP-glucose <=> UDP-alpha-D-galactose + D-Glucose 1-phosphate. Reaction R00955.
Step 4: UDP-alpha-D-galactose <=> UDP-glucose. UDP-glucose <=> UDP-alpha-D-galactose (R00291, EC 5.1.3.2). Catalysed by UDP-glucose 4-epimerase: galE (JYE49_05430).

[Further reactions]
* D-Tagatose 6-phosphate <=> D-Tagatose 1,6-bisphosphate. D-Tagatose 6-phosphate + ATP <=> D-Tagatose 1,6-bisphosphate + ADP (R03236, EC 2.7.1.11, 2.7.1.144). Catalysed by 6-phosphofructokinase 1: JYE49_03890; tagatose 6-phosphate kinase: pfkB (JYE49_08665).
* D-Tagatose 1,6-bisphosphate <=> Glycerone phosphate + D-Glyceraldehyde 3-phosphate (R01069, EC 4.1.2.40). Catalysed by tagatose 1,6-diphosphate aldolase GatY/KbaY: fba (JYE49_08660).
* D-Tagatose 6-phosphate <=> D-Tagatose 1,6-bisphosphate. CTP + D-Tagatose 6-phosphate <=> CDP + D-Tagatose 1,6-bisphosphate (R03237, EC 2.7.1.11). Catalysed by 6-phosphofructokinase 1: JYE49_03890.
* D-Tagatose 6-phosphate <=> D-Tagatose 1,6-bisphosphate. UTP + D-Tagatose 6-phosphate <=> UDP + D-Tagatose 1,6-bisphosphate (R03238, EC 2.7.1.11). Catalysed by 6-phosphofructokinase 1: JYE49_03890.
* D-Tagatose 6-phosphate <=> D-Tagatose 1,6-bisphosphate. ITP + D-Tagatose 6-phosphate <=> IDP + D-Tagatose 1,6-bisphosphate (R03239, EC 2.7.1.11). Catalysed by 6-phosphofructokinase 1: JYE49_03890.
* Lactose => alpha-D-Glucose + D-Galactose. Lactose + H2O <=> alpha-D-Glucose + D-Galactose (R01678, EC 3.2.1.23). Catalysed by beta-galactosidase: JYE49_05100, JYE49_07275, JYE49_10260, JYE49_11725.
* alpha-D-Glucose <=> alpha-D-Glucose 6-phosphate. ATP + alpha-D-Glucose <=> ADP + alpha-D-Glucose 6-phosphate (R01786, EC 2.7.1.2). Catalysed by glucokinase: JYE49_04835, JYE49_11460.
* Galactan => D-Galactose. Galactan + H2O <=> D-Galactose + Galactan (R01105, EC 3.2.1.23). Catalysed by beta-galactosidase: JYE49_05100, JYE49_07275, JYE49_10260, JYE49_11725.
* alpha-D-Galactosyl-(1->3)-1D-myo-inositol <=> D-Galactose + myo-Inositol. alpha-D-Galactosyl-(1->3)-1D-myo-inositol + H2O <=> myo-Inositol + D-Galactose (R01194, EC 3.2.1.22). Catalysed by alpha-galactosidase: JYE49_08610, JYE49_08805; alpha-galactosidase: JYE49_03445.
* Raffinose => Sucrose. Raffinose + H2O <=> D-Galactose + Sucrose (R01103, EC 3.2.1.22). Catalysed by alpha-galactosidase: JYE49_08610, JYE49_08805; alpha-galactosidase: JYE49_03445.
* Sucrose => D-Glucose + D-Fructose. Sucrose + H2O <=> D-Fructose + D-Glucose (R00801, EC 3.2.1.10, 3.2.1.20, 3.2.1.26). Catalysed by oligo-1,6-glucosidase: JYE49_12035; alpha-glucosidase: JYE49_07130, JYE49_09385; beta-fructofuranosidase: JYE49_00480, JYE49_00485.
* Raffinose => Melibiose. Raffinose + H2O <=> Melibiose + D-Fructose (R02410, EC 3.2.1.26). Catalysed by beta-fructofuranosidase: JYE49_00480, JYE49_00485.
* Melibiose => D-Galactose + D-Glucose. Melibiose + H2O <=> D-Galactose + D-Glucose (R01101, EC 3.2.1.22). Catalysed by alpha-galactosidase: JYE49_08610, JYE49_08805; alpha-galactosidase: JYE49_03445.
* Stachyose => D-Galactose + Raffinose. Stachyose + H2O <=> Raffinose + D-Galactose (R03634, EC 3.2.1.22). Catalysed by alpha-galactosidase: JYE49_08610, JYE49_08805; alpha-galactosidase: JYE49_03445.
* Stachyose => D-Gal alpha 1->6D-Gal alpha 1->6D-Glucose. Stachyose + H2O <=> D-Gal alpha 1->6D-Gal alpha 1->6D-Glucose + D-Fructose (R03635, EC 3.2.1.26). Catalysed by beta-fructofuranosidase: JYE49_00480, JYE49_00485.
* D-Gal alpha 1->6D-Gal alpha 1->6D-Glucose => Melibiose + D-Galactose. D-Gal alpha 1->6D-Gal alpha 1->6D-Glucose + H2O <=> D-Galactose + Melibiose (R05549, EC 3.2.1.22). Catalysed by alpha-galactosidase: JYE49_08610, JYE49_08805; alpha-galactosidase: JYE49_03445.
* D-Glucose 1-phosphate <=> alpha-D-Glucose 6-phosphate (R00959, EC 5.4.2.2). Catalysed by phosphoglucomutase: JYE49_03405, JYE49_05010.
* 3-beta-D-Galactosyl-sn-glycerol <=> Glycerol + D-Galactose. 3-beta-D-Galactosyl-sn-glycerol + H2O <=> D-Galactose + Glycerol (R01104, EC 3.2.1.22). Catalysed by alpha-galactosidase: JYE49_08610, JYE49_08805; alpha-galactosidase: JYE49_03445.
* Epimelibiose <=> D-Mannose + D-Galactose. Epimelibiose + H2O <=> D-Mannose + D-Galactose (R01329, EC 3.2.1.22). Catalysed by alpha-galactosidase: JYE49_08610, JYE49_08805; alpha-galactosidase: JYE49_03445.
* Melibiitol <=> D-Sorbitol + D-Galactose. Melibiitol + H2O <=> D-Sorbitol + D-Galactose (R02926, EC 3.2.1.22). Catalysed by alpha-galactosidase: JYE49_08610, JYE49_08805; alpha-galactosidase: JYE49_03445.

The pathway described above: Galactose metabolism - Aristaeella hokkaidonensis
KEGG pathway ahc00052
Class: Metabolism > Carbohydrate metabolism
